L-lysine degradation via saccharopine pathway in Sphaerulina musiva SO2202

Class: Amino-acid degradation. Proteins placed by automatic annotation (unreviewed entries).

Other members. Genes: SEPMUDRAFT_151884 (M3AU65)
